A KEGG organism pathway
Organism: Paracoccus methylovorus (Prokaryotes > Bacteria > Alphaproteobacteria > Paracoccus)
Genes are placed on KEGG's reference pathway by orthology. The organism may not use every step.

## Interactions and regulation (reference wiring, genes placed by orthology)
* Orthophosphate is linked to JWJ88_04670 [phoR] (relation type not given).
* JWJ88_04670 [phoR] activates phoB by phosphorylation.
* phoB induces expression of JWJ88_20555 [ALP].
* Potassium cation is linked to JWJ88_18370 [envZ] (relation type not given).
* JWJ88_18370 [envZ] activates JWJ88_00940 [ompR] by phosphorylation.
* JWJ88_19890 [tctE] activates JWJ88_19895 [tctD] by phosphorylation.
* JWJ88_19895 [tctD] induces expression of JWJ88_15320 [tctA] group (JWJ88_15320 [tctA], JWJ88_16085 [tctA], JWJ88_19915 [tctA], JWJ88_03555 [tctA]), JWJ88_15325 [tctB] group (JWJ88_15325 [tctB], JWJ88_16080 [tctB], JWJ88_19910 [tctB], JWJ88_03560 [tctB]) and JWJ88_15330 [tctC]/JWJ88_16075 [tctC]/JWJ88_19905 [tctC].
* JWJ88_04800 [glnD] activates JWJ88_13930 [glnB].
* JWJ88_13930 [glnB] activates JWJ88_17960 [glnL].
* JWJ88_17960 [glnL] activates JWJ88_17955 [glnG] by phosphorylation.
* JWJ88_17955 [glnG] induces expression of glnA group (glnA, JWJ88_16960 [glnA], JWJ88_05250 [glnA], JWJ88_07750 [glnA]).
* Nitrogen is linked to JWJ88_17960 [glnL] and JWJ88_17950 [ntrY] (relation type not given).
* JWJ88_17950 [ntrY] activates JWJ88_17945 [ntrX] by phosphorylation.
* Succinate/(S)-Malate/L-Aspartate is linked to JWJ88_16065 [dctB]/JWJ88_20230 [dctB]/JWJ88_11930 [dctB] (relation type not given).
* JWJ88_16065 [dctB]/JWJ88_20230 [dctB]/JWJ88_11930 [dctB] activates JWJ88_16070 [dctD]/JWJ88_11935 [dctD] by phosphorylation.
* JWJ88_16070 [dctD]/JWJ88_11935 [dctD] induces expression of JWJ88_11925 [dctA].
* Hydrogen is linked to the complex of JWJ88_15425 [hupU] + JWJ88_15430 [hupV] (relation type not given).
* The complex of JWJ88_15425 [hupU] + JWJ88_15430 [hupV] activates JWJ88_15420 [hupT].
* JWJ88_15420 [hupT] inhibits JWJ88_15500 [hupR] by phosphorylation.
* JWJ88_15500 [hupR] induces expression of JWJ88_15440 [hyaA], JWJ88_15445 [hyaB] and cybH.
* JWJ88_02155 [cckA] activates JWJ88_13605 [chpT] by phosphorylation.
* JWJ88_13605 [chpT] activates JWJ88_04910 [ctrA] by phosphorylation.
* JWJ88_06395 [pleD] is linked to 3',5'-Cyclic diGMP (relation type not given).
* JWJ88_00160 [regB] activates JWJ88_00150 [regA] by phosphorylation.
* JWJ88_00150 [regA] induces expression of JWJ88_03740 [CYC]/JWJ88_04375 [CYC], petA, JWJ88_08805 [CYTB], JWJ88_08810 [CYC1], ccoN, ccoO, JWJ88_04195 [ccoQ] and ccoP.

## Genes
* JWJ88_04670: PAS domain-containing protein [K07636; EC 2.7.13.3]
* phoB (JWJ88_14080): phosphate regulon transcriptional regulator PhoB [K07657]
* JWJ88_20555: alkaline phosphatase [K01077; EC 3.1.3.1]
* JWJ88_14055: substrate-binding domain-containing protein [K02040]
* JWJ88_18370: HAMP domain-containing protein [K07638; EC 2.7.13.3]
* JWJ88_00940: response regulator [K07659]
* JWJ88_18170: DegQ family serine endoprotease [K04771; EC 3.4.21.107]
* JWJ88_05620: flagellin [K02406]
* motA (JWJ88_00800): flagellar motor stator protein MotA [K02556]
* JWJ88_19890: sensor histidine kinase [K07649; EC 2.7.13.3]
* JWJ88_19895: response regulator transcription factor [K07774]
* JWJ88_15320: tripartite tricarboxylate transporter permease [K07793]
* JWJ88_16085: tripartite tricarboxylate transporter permease [K07793]
* JWJ88_19915: tripartite tricarboxylate transporter permease [K07793]
* JWJ88_03555: tripartite tricarboxylate transporter permease [K07793]
* JWJ88_15325: tripartite tricarboxylate transporter TctB family protein [K07794]
* JWJ88_16080: tripartite tricarboxylate transporter TctB family protein [K07794]
* JWJ88_19910: tripartite tricarboxylate transporter TctB family protein [K07794]
* JWJ88_03560: tripartite tricarboxylate transporter TctB family protein [K07794]
* JWJ88_15330: tripartite tricarboxylate transporter substrate binding protein [K07795]
* JWJ88_16075: tripartite tricarboxylate transporter substrate binding protein BugD [K07795]
* JWJ88_19905: tripartite tricarboxylate transporter substrate binding protein [K07795]
* JWJ88_16945: COX15/CtaA family protein [K02259; EC 1.17.99.9]
* dnaA (JWJ88_13550): chromosomal replication initiator protein DnaA [K02313]
* JWJ88_12230: FepA family TonB-dependent siderophore receptor [K19611]
* JWJ88_18450: CoA ester lyase [K01644; EC 4.1.3.34]
* JWJ88_16315: nitrate reductase subunit alpha [K00370; EC 1.7.5.1, 1.7.99.-]
* narH (JWJ88_16320): nitrate reductase subunit beta [K00371; EC 1.7.5.1, 1.7.99.-]
* narI (JWJ88_16330): respiratory nitrate reductase subunit gamma [K00374; EC 1.7.5.1, 1.7.99.-]
* narJ (JWJ88_16325): nitrate reductase molybdenum cofactor assembly chaperone [K00373]
* JWJ88_19205: histidine kinase [K07675; EC 2.7.13.3]
* JWJ88_02945: autoinducer binding domain-containing protein [K07782]
* JWJ88_09535: beta-lactamase [K01467; EC 3.5.2.6]
* JWJ88_04800: [protein-PII] uridylyltransferase [K00990; EC 2.7.7.59]
* JWJ88_13930: P-II family nitrogen regulator [K04751]
* JWJ88_17960: PAS domain-containing sensor histidine kinase [K07708; EC 2.7.13.3]
* JWJ88_17955: response regulator [K07712]
* glnA (JWJ88_13925): type I glutamate--ammonia ligase [K01915; EC 6.3.1.2]
* JWJ88_16960: glutamine synthetase [K01915; EC 6.3.1.2]
* JWJ88_05250: glutamine synthetase [K01915; EC 6.3.1.2]
* JWJ88_07750: glutamine synthetase [K01915; EC 6.3.1.2]
* JWJ88_17950: PAS domain-containing sensor histidine kinase [K13598; EC 2.7.13.3]
* JWJ88_17945: sigma-54-dependent Fis family transcriptional regulator [K13599]
* JWJ88_13140: acetyl-CoA C-acyltransferase [K00626; EC 2.3.1.9]
* JWJ88_13330: acetyl-CoA C-acetyltransferase [K00626; EC 2.3.1.9]
* JWJ88_18935: acetyl-CoA C-acyltransferase [K00626; EC 2.3.1.9]
* JWJ88_11510: acetyl-CoA acetyltransferase [K00626; EC 2.3.1.9]
* JWJ88_12840: acetyl-CoA C-acetyltransferase [K00626; EC 2.3.1.9]
* JWJ88_00705: acetyl-CoA C-acyltransferase family protein [K00626; EC 2.3.1.9]
* JWJ88_06750: acetyl-CoA C-acetyltransferase [K00626; EC 2.3.1.9]
* JWJ88_16065: sensor histidine kinase [K10125; EC 2.7.13.3]
* JWJ88_20230: sensor histidine kinase [K10125; EC 2.7.13.3]
* JWJ88_11930: sensor histidine kinase [K10125; EC 2.7.13.3]
* JWJ88_16070: sigma-54-dependent Fis family transcriptional regulator [K10126]
* JWJ88_11935: sigma-54-dependent Fis family transcriptional regulator [K10126]
* JWJ88_11925: dicarboxylate/amino acid:cation symporter [K11103]
* JWJ88_15925: RNA polymerase subunit sigma-54 [K03092]
* JWJ88_15425: HupU protein [K23548; EC 1.12.99.6]
* JWJ88_15430: nickel-dependent hydrogenase large subunit [K23549; EC 1.12.99.6]
* JWJ88_15420: PAS domain-containing protein [K19661; EC 2.7.13.3]
* JWJ88_15500: sigma-54-dependent Fis family transcriptional regulator [K19641]
* JWJ88_15440: hydrogenase small subunit [K06282; EC 1.12.99.6]
* JWJ88_15445: nickel-dependent hydrogenase large subunit [K06281; EC 1.12.99.6]
* cybH (JWJ88_15455): Ni/Fe-hydrogenase, b-type cytochrome subunit [K03620]
* JWJ88_06395: diguanylate cyclase [K02488; EC 2.7.7.65]
* JWJ88_02155: response regulator [K13587; EC 2.7.13.3]
* JWJ88_13605: histidine phosphotransferase [K13588]
* JWJ88_04910: response regulator transcription factor [K13584]
* glsA (JWJ88_14465): glutaminase A [K01425; EC 3.5.1.2]
* JWJ88_00160: ActS/PrrB/RegB family redox-sensitive histidine kinase [K15011; EC 2.7.13.3]
* JWJ88_00150: ActR/PrrA/RegA family redox response regulator transcription factor [K15012]
* petA (JWJ88_08800): ubiquinol-cytochrome c reductase iron-sulfur subunit [K00411; EC 7.1.1.8]
* JWJ88_08805: cytochrome b N-terminal domain-containing protein [K00412]
* JWJ88_08810: cytochrome c1 [K00413]
* JWJ88_03740: cytochrome C [K08738]
* JWJ88_04375: cytochrome c family protein [K08738]
* ccoN (JWJ88_04185): cytochrome-c oxidase, cbb3-type subunit I [K00404; EC 7.1.1.9]
* ccoO (JWJ88_04190): cytochrome-c oxidase, cbb3-type subunit II [K00405]
* JWJ88_04195: cbb3-type cytochrome c oxidase subunit 3 [K00407]
* ccoP (JWJ88_04200): cytochrome-c oxidase, cbb3-type subunit III [K00406]
* JWJ88_00415: TolC family outer membrane protein [K12340]
* JWJ88_05430: polysaccharide export protein [K01991]
* JWJ88_02305: low molecular weight phosphotyrosine protein phosphatase [K25307; EC 3.1.3.48]

The pathway described above: Two-component system - Paracoccus methylovorus
KEGG pathway pmeh02020
Class: Environmental Information Processing > Signal transduction
